A KEGG organism pathway
Organism: Acinetobacter pittii (Prokaryotes > Bacteria > other Gammaproteobacteria > Acinetobacter)
Projected from a reference pathway through KEGG orthologs, so not all of it need apply to this organism.

## Reactions
- D-Glucose 1-phosphate <=> D-Glucose 6-phosphate (R08639, EC 5.4.2.2). Catalysed by phosphomannomutase / phosphoglucomutase: algC (BDGL_000151).
- 1D-myo-Inositol 3-phosphate => myo-Inositol. 1D-myo-Inositol 3-phosphate + H2O <=> myo-Inositol + Orthophosphate (R01187, EC 3.1.3.25). Catalysed by myo-inositol-1(or 4)-monophosphatase: suhB (BDGL_002568).

## Compounds on the reference map, across all species
D-Glucose; D-Glucose 6-phosphate; D-Glucose 1-phosphate; myo-Inositol; Streptomycin; dTDP-4-dehydro-beta-L-rhamnose; 2,4,6/3,5-Pentahydroxycyclohexanone; dTDP-glucose; Streptidine 6-phosphate; Streptomycin 6-phosphate; 1-Amino-1-deoxy-scyllo-inositol; Dihydrostreptomycin 6-phosphate; 1-Amino-1-deoxy-scyllo-inositol 4-phosphate; 1-Guanidino-1-deoxy-scyllo-inositol 4-phosphate; 1D-1-Guanidino-3-amino-1,3-dideoxy-scyllo-inositol; dTDP-L-rhamnose; dTDP-L-dihydrostreptose; 1D-myo-Inositol 3-phosphate; 1-Guanidino-1-deoxy-scyllo-inositol; 1D-1-Guanidino-1-deoxy-3-dehydro-scyllo-inositol; O-(1->4)-alpha-L-Dihydrostreptosyl-streptidine 6-phosphate; NDP-N-methyl-L-glucosamine; N1-Amidinostreptamine 6-phosphate; dTDP-4-oxo-6-deoxy-D-glucose

Name of this pathway: Streptomycin biosynthesis - Acinetobacter pittii
KEGG pathway acc00521
Class: Metabolism > Biosynthesis of other secondary metabolites

Streptomycin is an aminocyclitol-aminoglycoside antibiotic produced by Streptomyces griseus. Streptomycin consists of aminocyclitol (streptidine), 6-deoxyhexose (streptose), and N-methyl-L-glucosamine moieties, which are formed by independent biosynthetic pathways. All of the moieties are derived from D-glucose. The streptidine moiety is synthesized via myo-inositol, which is then oxidized at C-1 and transaminated to give scyllo-inosamine. After phosphorylation, the compound is transamidinated by arginine. The same procedure is repeated at the C-3 position. The streptose moiety is made from D-glucose via a dTDP-glucose pathway. The exact biosynthetic route for the N-methyl-L-glucosamine moiety is unknown, though the biosynthetic gene cluster have been proposed.
